Lipoprotein biosynthesis (signal peptide cleavage) in Cyclobacterium amurskyense

Class: Protein modification. Proteins placed by automatic annotation (unreviewed entries).

Other members. Genes: lspA (CA2015_1371, A0A0H4P8K1)
